Clusters of the STRING functional association network
Organism: Roseomonas mucosa
Each line gives the genes, then the name.

ONH84955.1 (acyl-CoA thioesterase); ONH84092.1 (MFS transporter); ONH83433.1 (Hydroxyacid dehydrogenase); ONH83434.1 (Hypothetical protein); ONH83435.1 (Hypothetical protein); ONH83421.1 (Alpha/beta hydrolase); ONH82993.1 (Hypothetical protein); yicG (Hypothetical protein); ONH82287.1 (Aldose epimerase); yxeP_3 (Amidohydrolase); ONH82291.1 (Hypothetical protein); APZ41_017640 (Transcriptional regulator); APZ41_021605 (Transposase); ONH81123.1 (Transposase) -> Mixed, incl. Trp repressor/replication initiator, and Aldose 1-epimerase
ONH84955.1 (acyl-CoA thioesterase); ONH83421.1 (Alpha/beta hydrolase); yicG (Hypothetical protein); APZ41_017640 (Transcriptional regulator); APZ41_021605 (Transposase); ONH81123.1 (Transposase) -> Mixed, incl. Trp repressor/replication initiator, and Alpha/beta hydrolase family
topA (DNA topoisomerase I); mutL (DNA mismatch repair protein MutL); recA (Recombinase RecA); MutS (DNA mismatch repair protein MutS); polA (DNA polymerase I); RecQ (ATP-dependent DNA helicase RecQ) -> DNA damage sensor activity, and HRDC domain
ONH84092.1 (MFS transporter); ONH83433.1 (Hydroxyacid dehydrogenase); ONH83434.1 (Hypothetical protein); ONH83435.1 (Hypothetical protein); ONH82993.1 (Hypothetical protein) -> Mixed, incl. FAD-linked oxidase, C-terminal, and Major facilitator superfamily domain
ONH84426.1 (Hypothetical protein); soxA_5 (N-methyltryptophan oxidase); ONH83967.1 (Hypothetical protein); ONH83969.1 (Alpha/beta hydrolase); mucD_3 (Endopeptidase); ONH83661.1 (Hypothetical protein); ONH83662.1 (Hypothetical protein); ONH82967.1 (Hypothetical protein); ONH81631.1 (Alpha/beta hydrolase); ONH81632.1 (GNAT family N-acetyltransferase); ONH81372.1 (Rotamase); ONH81233.1 (Alpha/beta hydrolase); ONH81234.1 (Hypothetical protein) -> Mixed, incl. Alpha/beta hydrolase fold-1, and MTOX family
ONH84426.1 (Hypothetical protein); soxA_5 (N-methyltryptophan oxidase); mucD_3 (Endopeptidase); ONH83661.1 (Hypothetical protein); ONH83662.1 (Hypothetical protein); ONH82967.1 (Hypothetical protein); ONH81372.1 (Rotamase) -> Mixed, incl. MTOX family, and EF-Hand 1, calcium-binding site
ONH83967.1 (Hypothetical protein); ONH83969.1 (Alpha/beta hydrolase); ONH81631.1 (Alpha/beta hydrolase); ONH81632.1 (GNAT family N-acetyltransferase); ONH81233.1 (Alpha/beta hydrolase); ONH81234.1 (Hypothetical protein) -> Mixed, incl. Epoxide hydrolase-like, and Serine aminopeptidase, S33
ONH84842.1 (Hypothetical protein); ytfL_1 (Derived by automated computational analysis using gene prediction meth); ONH81928.1 (Flavin-nucleotide-binding protein); ONH81929.1 (Metallophosphoesterase); ONH81930.1 (5-formyltetrahydrofolate cyclo-ligase); ONH81931.1 (Cell division protein ZapA); ONH81932.1 (Hypothetical protein); ONH81933.1 (Hypothetical protein); ytfL_2 (Derived by automated computational analysis using gene prediction meth); ONH81937.1 (GDSL family lipase) -> Mixed, incl. CNNM, transmembrane domain, and Cyclo-ligase activity
ONH81929.1 (Metallophosphoesterase); ONH81930.1 (5-formyltetrahydrofolate cyclo-ligase); ONH81931.1 (Cell division protein ZapA); ONH81932.1 (Hypothetical protein); ONH81933.1 (Hypothetical protein) -> Mixed, incl. Cyclo-ligase activity, and Division septum assembly
ONH85067.1 (Hypothetical protein); ONH85100.1 (Fe2+-dependent dioxygenase); ONH85257.1 (TonB-dependent receptor); ONH85201.1 (Carbonic anhydrase); ONH85202.1 (Hypothetical protein); ONH84759.1 (ABC transporter substrate-binding protein); ONH84712.1 (Methicillin resistance protein FmtA); ONH84292.1 (Tat pathway signal protein); ONH84293.1 (Hypothetical protein); ONH84332.1 (Hypothetical protein); ONH84331.1 (TonB-dependent receptor); yhaH (DUF805 domain-containing protein); ONH84295.1 (Hypothetical protein); yqjI_1 (PadR family transcriptional regulator); ONH84335.1 (NADPH-dependent ferric siderophore reductase); ONH84227.1 (Hypothetical protein); ONH84228.1 (Hypothetical protein); ONH84229.1 (PadR family transcriptional regulator); ONH84230.1 (Flavoprotein); ONH84275.1 (MFS transporter); yusV (Histidinol phosphatase); ONH83953.1 (ABC transporter permease); ONH83932.1 (ABC transporter substrate-binding protein); nudK (GDP-mannose pyrophosphatase); ONH83792.1 (Hypothetical protein); fhuA_2 (Ferrichrome-iron receptor); ONH83799.1 (Esterase); dhbA (2,3-dihydro-2,3-dihydroxybenzoate dehydrogenase); ONH83801.1 (Non-ribosomal peptide synthetase); dhbB_2 (Phosphopantetheine-binding protein); ONH83803.1 (Hypothetical protein); entE (Bifunctional 2,3-dihydroxybenzoate-AMP ligase/S-dihydroxybenzoyltransf); ONH83804.1 (Isochorismate synthase); ONH83805.1 (Hypothetical protein); fhuC_2 (Iron ABC transporter); ONH83659.1 (Iron ABC transporter permease); yfdC (Transporter (formate/nitrite transporter family protein)); ONH83015.1 (Hypothetical protein); ONH82959.1 (GNAT family N-acetyltransferase); ONH82973.1 (Ammonia monooxygenase); EfeO (Efem/EfeO family lipoprotein); EfeB (Peroxidase); ONH82422.1 (Hypothetical protein); yncE_3 (Transcriptional initiation protein Tat); ONH81807.1 (Hypothetical protein); ONH81571.1 (3-beta hydroxysteroid dehydrogenase); ONH81572.1 (Transcriptional regulator); cynS (Cyanase); ONH81348.1 (Hypothetical protein); ONH81345.1 (Hypothetical protein); ONH81241.1 (Hypothetical protein); ONH81129.1 (Hypothetical protein) -> Mixed, incl. Iron ion transport, and Biosynthesis of siderophore group nonribosomal peptides
ONH85067.1 (Hypothetical protein); ONH85100.1 (Fe2+-dependent dioxygenase); ONH85257.1 (TonB-dependent receptor); ONH85201.1 (Carbonic anhydrase); ONH85202.1 (Hypothetical protein); ONH84759.1 (ABC transporter substrate-binding protein); ONH84712.1 (Methicillin resistance protein FmtA); ONH84292.1 (Tat pathway signal protein); ONH84293.1 (Hypothetical protein); ONH84332.1 (Hypothetical protein); ONH84331.1 (TonB-dependent receptor); yhaH (DUF805 domain-containing protein); ONH84295.1 (Hypothetical protein); yusV (Histidinol phosphatase); ONH83953.1 (ABC transporter permease); ONH83932.1 (ABC transporter substrate-binding protein); nudK (GDP-mannose pyrophosphatase); ONH83792.1 (Hypothetical protein); fhuA_2 (Ferrichrome-iron receptor); ONH83799.1 (Esterase); dhbA (2,3-dihydro-2,3-dihydroxybenzoate dehydrogenase); ONH83801.1 (Non-ribosomal peptide synthetase); dhbB_2 (Phosphopantetheine-binding protein); ONH83803.1 (Hypothetical protein); entE (Bifunctional 2,3-dihydroxybenzoate-AMP ligase/S-dihydroxybenzoyltransf); ONH83804.1 (Isochorismate synthase); ONH83805.1 (Hypothetical protein); fhuC_2 (Iron ABC transporter); ONH83659.1 (Iron ABC transporter permease); yfdC (Transporter (formate/nitrite transporter family protein)); ONH83015.1 (Hypothetical protein); ONH82959.1 (GNAT family N-acetyltransferase); ONH82973.1 (Ammonia monooxygenase); EfeO (Efem/EfeO family lipoprotein); EfeB (Peroxidase); ONH82422.1 (Hypothetical protein); yncE_3 (Transcriptional initiation protein Tat); ONH81807.1 (Hypothetical protein); ONH81571.1 (3-beta hydroxysteroid dehydrogenase); ONH81572.1 (Transcriptional regulator); cynS (Cyanase); ONH81348.1 (Hypothetical protein); ONH81345.1 (Hypothetical protein); ONH81241.1 (Hypothetical protein) -> Mixed, incl. Iron ion transport, and Biosynthesis of siderophore group nonribosomal peptides
ONH85067.1 (Hypothetical protein); ONH85100.1 (Fe2+-dependent dioxygenase); ONH85257.1 (TonB-dependent receptor); ONH84759.1 (ABC transporter substrate-binding protein); ONH84712.1 (Methicillin resistance protein FmtA); ONH84292.1 (Tat pathway signal protein); ONH84293.1 (Hypothetical protein); ONH84332.1 (Hypothetical protein); ONH84331.1 (TonB-dependent receptor); yhaH (DUF805 domain-containing protein); ONH84295.1 (Hypothetical protein); yusV (Histidinol phosphatase); ONH83953.1 (ABC transporter permease); ONH83932.1 (ABC transporter substrate-binding protein); nudK (GDP-mannose pyrophosphatase); ONH83792.1 (Hypothetical protein); fhuA_2 (Ferrichrome-iron receptor); ONH83799.1 (Esterase); dhbA (2,3-dihydro-2,3-dihydroxybenzoate dehydrogenase); ONH83801.1 (Non-ribosomal peptide synthetase); dhbB_2 (Phosphopantetheine-binding protein); ONH83803.1 (Hypothetical protein); entE (Bifunctional 2,3-dihydroxybenzoate-AMP ligase/S-dihydroxybenzoyltransf); ONH83804.1 (Isochorismate synthase); ONH83805.1 (Hypothetical protein); fhuC_2 (Iron ABC transporter); ONH83659.1 (Iron ABC transporter permease); ONH83015.1 (Hypothetical protein); ONH82959.1 (GNAT family N-acetyltransferase); ONH82973.1 (Ammonia monooxygenase); EfeO (Efem/EfeO family lipoprotein); EfeB (Peroxidase); ONH82422.1 (Hypothetical protein); yncE_3 (Transcriptional initiation protein Tat); ONH81807.1 (Hypothetical protein); ONH81571.1 (3-beta hydroxysteroid dehydrogenase); ONH81572.1 (Transcriptional regulator) -> Mixed, incl. Iron ion transport, and Biosynthesis of siderophore group nonribosomal peptides
ONH85067.1 (Hypothetical protein); ONH85100.1 (Fe2+-dependent dioxygenase); ONH85257.1 (TonB-dependent receptor); ONH84759.1 (ABC transporter substrate-binding protein); ONH84712.1 (Methicillin resistance protein FmtA); yusV (Histidinol phosphatase); ONH83953.1 (ABC transporter permease); ONH83932.1 (ABC transporter substrate-binding protein); nudK (GDP-mannose pyrophosphatase); ONH83792.1 (Hypothetical protein); fhuA_2 (Ferrichrome-iron receptor); ONH83799.1 (Esterase); dhbA (2,3-dihydro-2,3-dihydroxybenzoate dehydrogenase); ONH83801.1 (Non-ribosomal peptide synthetase); dhbB_2 (Phosphopantetheine-binding protein); ONH83803.1 (Hypothetical protein); entE (Bifunctional 2,3-dihydroxybenzoate-AMP ligase/S-dihydroxybenzoyltransf); ONH83804.1 (Isochorismate synthase); ONH83805.1 (Hypothetical protein); fhuC_2 (Iron ABC transporter); ONH83659.1 (Iron ABC transporter permease); ONH83015.1 (Hypothetical protein); ONH82959.1 (GNAT family N-acetyltransferase); ONH82973.1 (Ammonia monooxygenase); EfeO (Efem/EfeO family lipoprotein); EfeB (Peroxidase); ONH82422.1 (Hypothetical protein); yncE_3 (Transcriptional initiation protein Tat); ONH81807.1 (Hypothetical protein); ONH81571.1 (3-beta hydroxysteroid dehydrogenase); ONH81572.1 (Transcriptional regulator) -> Mixed, incl. Biosynthesis of siderophore group nonribosomal peptides, and Iron ion transport
ONH85067.1 (Hypothetical protein); ONH85100.1 (Fe2+-dependent dioxygenase); ONH85257.1 (TonB-dependent receptor); ONH84759.1 (ABC transporter substrate-binding protein); ONH84712.1 (Methicillin resistance protein FmtA); yusV (Histidinol phosphatase); ONH83953.1 (ABC transporter permease); ONH83932.1 (ABC transporter substrate-binding protein); ONH83799.1 (Esterase); dhbA (2,3-dihydro-2,3-dihydroxybenzoate dehydrogenase); ONH83801.1 (Non-ribosomal peptide synthetase); dhbB_2 (Phosphopantetheine-binding protein); ONH83803.1 (Hypothetical protein); entE (Bifunctional 2,3-dihydroxybenzoate-AMP ligase/S-dihydroxybenzoyltransf); ONH83804.1 (Isochorismate synthase); ONH83805.1 (Hypothetical protein); fhuC_2 (Iron ABC transporter); ONH83659.1 (Iron ABC transporter permease); ONH83015.1 (Hypothetical protein); yncE_3 (Transcriptional initiation protein Tat); ONH81807.1 (Hypothetical protein) -> Mixed, incl. Biosynthesis of siderophore group nonribosomal peptides, and Periplasmic binding protein
ONH85067.1 (Hypothetical protein); ONH83799.1 (Esterase); dhbA (2,3-dihydro-2,3-dihydroxybenzoate dehydrogenase); ONH83801.1 (Non-ribosomal peptide synthetase); dhbB_2 (Phosphopantetheine-binding protein); ONH83803.1 (Hypothetical protein); entE (Bifunctional 2,3-dihydroxybenzoate-AMP ligase/S-dihydroxybenzoyltransf); ONH83804.1 (Isochorismate synthase); ONH83805.1 (Hypothetical protein); yncE_3 (Transcriptional initiation protein Tat) -> Biosynthesis of siderophore group nonribosomal peptides, and Putative esterase
ONH83801.1 (Non-ribosomal peptide synthetase); dhbB_2 (Phosphopantetheine-binding protein); ONH83803.1 (Hypothetical protein); entE (Bifunctional 2,3-dihydroxybenzoate-AMP ligase/S-dihydroxybenzoyltransf); ONH83804.1 (Isochorismate synthase) -> Biosynthesis of siderophore group nonribosomal peptides
ONH84759.1 (ABC transporter substrate-binding protein); yusV (Histidinol phosphatase); ONH83953.1 (ABC transporter permease); ONH83932.1 (ABC transporter substrate-binding protein); fhuC_2 (Iron ABC transporter); ONH83659.1 (Iron ABC transporter permease); ONH81807.1 (Hypothetical protein) -> Periplasmic binding protein, and ABC transporter, permease protein, BtuC-like
EfeO (Efem/EfeO family lipoprotein); EfeB (Peroxidase); ONH82422.1 (Hypothetical protein); ONH81571.1 (3-beta hydroxysteroid dehydrogenase); ONH81572.1 (Transcriptional regulator) -> Iron ion transmembrane transporter activity, and Iron import into cell
uvrA (Excinuclease ABC subunit A); ligA_1 (DNA ligase (NAD(+)) LigA); ONH83144.1 (DNA helicase II); uvrB (Excinuclease ABC subunit B); uvrC (Excinuclease ABC subunit C) -> Nucleotide excision repair
ONH84292.1 (Tat pathway signal protein); ONH84293.1 (Hypothetical protein); ONH84332.1 (Hypothetical protein); ONH84331.1 (TonB-dependent receptor); yhaH (DUF805 domain-containing protein); ONH84295.1 (Hypothetical protein) -> Mixed, incl. Siderophore transmembrane transport, and Aminopeptidase activity
ONH85201.1 (Carbonic anhydrase); yfdC (Transporter (formate/nitrite transporter family protein)); cynS (Cyanase); ONH81348.1 (Hypothetical protein); ONH81345.1 (Hypothetical protein); ONH81241.1 (Hypothetical protein) -> Mixed, incl. Carbonic anhydrase, and Siderophore-interacting protein
ONH84227.1 (Hypothetical protein); ONH84228.1 (Hypothetical protein); ONH84229.1 (PadR family transcriptional regulator); ONH84230.1 (Flavoprotein); ONH84275.1 (MFS transporter) -> Mixed, incl. Transcription regulator PadR, N-terminal, and NAD(P)-binding Rossmann-like domain
ONH84925.1 (TetR family transcriptional regulator); APZ41_003020 (Amidase); bpt (Arginyltransferase); ONH84354.1 (Penicillin acylase family protein); aes_1 (Lipase); ONH84056.1 (AraC family transcriptional regulator); ONH84057.1 (AraC family transcriptional regulator); ONH84064.1 (Oxidoreductase); ONH84076.1 (AraC family transcriptional regulator); ONH83357.1 (Hypothetical protein); ONH82161.1 (Hypothetical protein); ONH82018.1 (Hypothetical protein); ONH82021.1 (Hypothetical protein); Bla (Class A beta-lactamase) -> Mixed, incl. Helix_turn_helix, arabinose operon control protein, and Penicillin and cephalosporin biosynthesis
ONH84056.1 (AraC family transcriptional regulator); ONH84057.1 (AraC family transcriptional regulator); ONH84064.1 (Oxidoreductase); ONH84076.1 (AraC family transcriptional regulator); ONH83357.1 (Hypothetical protein) -> DJ-1/PfpI, and HTH domain AraC-type, conserved site
bpt (Arginyltransferase); ONH84354.1 (Penicillin acylase family protein); aes_1 (Lipase); ONH82021.1 (Hypothetical protein); Bla (Class A beta-lactamase) -> Penicillin and cephalosporin biosynthesis, and Leucyltransferase activity
ONH83605.1 (GntR family transcriptional regulator); ONH83617.1 (Flavin-nucleotide-binding protein); ONH83618.1 (MFS transporter); ONH82699.1 (MFS transporter); ONH82684.1 (Hypothetical protein); ONH82440.1 (PadR family transcriptional regulator); ONH82442.1 (Hypothetical protein); ONH82413.1 (Hypothetical protein); ONH81146.1 (prolyl-tRNA editing protein); ONH81073.1 (GntR family transcriptional regulator); ONH81071.1 (GntR family transcriptional regulator) -> Mixed, incl. Acetyltransferase (GNAT) family, and Aminotransferase class I and II
ONH83605.1 (GntR family transcriptional regulator); ONH83617.1 (Flavin-nucleotide-binding protein); ONH83618.1 (MFS transporter); ONH81073.1 (GntR family transcriptional regulator); ONH81071.1 (GntR family transcriptional regulator) -> Cellular response to iron ion starvation, and Aminotransferase class I and II
ONH85084.1 (MFS transporter); ONH85263.1 (Oxidoreductase); ONH85138.1 (Hypothetical protein); ONH85139.1 (Hypothetical protein); ONH85140.1 (Hypothetical protein); ONH85141.1 (Efflux transporter periplasmic adaptor subunit); bepF_1 (Efflux transporter periplasmic adaptor subunit); bepE (RND transporter); bepF_2 (Efflux transporter periplasmic adaptor subunit); ONH84782.1 (RND transporter); bcr_2 (Multidrug transporter CflA); ONH84789.1 (Hypothetical protein); ONH83733.1 (O-acetyl-ADP-ribose deacetylase); ONH83739.1 (Flavin reductase); ydhC (Hypothetical protein); ONH83468.1 (Gluconate transporter); ONH83109.1 (Hypothetical protein); ONH83110.1 (MFS transporter); ONH83111.1 (Hypothetical protein); crcB (Camphor resistance protein CrcB); ONH83086.1 (Hypothetical protein); cnrH (RNA polymerase subunit sigma-70); ONH82980.1 (Hypothetical protein); ONH82981.1 (Hypothetical protein); ONH83000.1 (RND transporter); ONH82982.1 (Hypothetical protein); ONH82983.1 (Acriflavine resistance protein B); ONH82984.1 (Acriflavine resistance protein B); ONH82934.1 (Efflux transporter periplasmic adaptor subunit); ONH82912.1 (Acriflavine resistance protein B); ONH82696.1 (Nucleoside:proton symporter); ONH82533.1 (Bcr/CflA family drug resistance efflux transporter); ONH82366.1 (Bile acid:sodium symporter); ONH82319.1 (Nitroreductase); ONH82315.1 (MFS transporter); ONH82203.1 (MFS transporter); csbC (MFS transporter); ONH82163.1 (MFS transporter); ONH82164.1 (Hypothetical protein); ONH82165.1 (Efflux transporter periplasmic adaptor subunit); ONH82166.1 (ACR family transporter); ONH82173.1 (Alpha/beta hydrolase); ONH82167.1 (Transporter); ONH82074.1 (Efflux transporter periplasmic adaptor subunit); ybhF_3 (Multidrug ABC transporter ATP-binding protein); yhhJ_2 (Hypothetical protein); ONH81861.1 (MFS transporter); ONH81806.1 (MFS transporter); ONH81719.1 (AAA family ATPase); emrB (EmrB/QacA family drug resistance transporter); yibH_1 (Multidrug export protein EmrA); ONH81114.1 (RND transporter) -> Mixed, incl. HlyD family secretion protein, and Major facilitator superfamily domain
ONH85084.1 (MFS transporter); ONH85263.1 (Oxidoreductase); ONH85138.1 (Hypothetical protein); ONH85139.1 (Hypothetical protein); ONH85140.1 (Hypothetical protein); ONH85141.1 (Efflux transporter periplasmic adaptor subunit); bepF_1 (Efflux transporter periplasmic adaptor subunit); bepE (RND transporter); bepF_2 (Efflux transporter periplasmic adaptor subunit); ONH84782.1 (RND transporter); bcr_2 (Multidrug transporter CflA); ONH84789.1 (Hypothetical protein); ONH83739.1 (Flavin reductase); ydhC (Hypothetical protein); cnrH (RNA polymerase subunit sigma-70); ONH82980.1 (Hypothetical protein); ONH82981.1 (Hypothetical protein); ONH83000.1 (RND transporter); ONH82982.1 (Hypothetical protein); ONH82983.1 (Acriflavine resistance protein B); ONH82984.1 (Acriflavine resistance protein B); ONH82934.1 (Efflux transporter periplasmic adaptor subunit); ONH82912.1 (Acriflavine resistance protein B); ONH82533.1 (Bcr/CflA family drug resistance efflux transporter); ONH82319.1 (Nitroreductase); ONH82315.1 (MFS transporter); ONH82203.1 (MFS transporter); ONH82163.1 (MFS transporter); ONH82164.1 (Hypothetical protein); ONH82165.1 (Efflux transporter periplasmic adaptor subunit); ONH82166.1 (ACR family transporter); ONH82173.1 (Alpha/beta hydrolase); ONH82167.1 (Transporter); ONH82074.1 (Efflux transporter periplasmic adaptor subunit); ybhF_3 (Multidrug ABC transporter ATP-binding protein); yhhJ_2 (Hypothetical protein); ONH81861.1 (MFS transporter); ONH81806.1 (MFS transporter); emrB (EmrB/QacA family drug resistance transporter); yibH_1 (Multidrug export protein EmrA); ONH81114.1 (RND transporter) -> Mixed, incl. HlyD family secretion protein, and Acriflavin resistance protein
ONH85263.1 (Oxidoreductase); ONH85138.1 (Hypothetical protein); ONH85139.1 (Hypothetical protein); ONH85140.1 (Hypothetical protein); ONH85141.1 (Efflux transporter periplasmic adaptor subunit); bepF_1 (Efflux transporter periplasmic adaptor subunit); bepE (RND transporter); bepF_2 (Efflux transporter periplasmic adaptor subunit); ONH84782.1 (RND transporter); ONH83739.1 (Flavin reductase); cnrH (RNA polymerase subunit sigma-70); ONH82980.1 (Hypothetical protein); ONH82981.1 (Hypothetical protein); ONH83000.1 (RND transporter); ONH82982.1 (Hypothetical protein); ONH82983.1 (Acriflavine resistance protein B); ONH82984.1 (Acriflavine resistance protein B); ONH82934.1 (Efflux transporter periplasmic adaptor subunit); ONH82912.1 (Acriflavine resistance protein B); ONH82319.1 (Nitroreductase); ONH82164.1 (Hypothetical protein); ONH82165.1 (Efflux transporter periplasmic adaptor subunit); ONH82166.1 (ACR family transporter); ONH82173.1 (Alpha/beta hydrolase); ONH82167.1 (Transporter); ONH82074.1 (Efflux transporter periplasmic adaptor subunit); ybhF_3 (Multidrug ABC transporter ATP-binding protein); yhhJ_2 (Hypothetical protein); ONH81114.1 (RND transporter) -> Mixed, incl. HlyD family secretion protein, and Acriflavin resistance protein
bepF_1 (Efflux transporter periplasmic adaptor subunit); bepE (RND transporter); bepF_2 (Efflux transporter periplasmic adaptor subunit); ONH84782.1 (RND transporter); cnrH (RNA polymerase subunit sigma-70); ONH82980.1 (Hypothetical protein); ONH82981.1 (Hypothetical protein); ONH83000.1 (RND transporter); ONH82982.1 (Hypothetical protein); ONH82983.1 (Acriflavine resistance protein B); ONH82984.1 (Acriflavine resistance protein B); ONH82934.1 (Efflux transporter periplasmic adaptor subunit); ONH82912.1 (Acriflavine resistance protein B); ONH82164.1 (Hypothetical protein); ONH82165.1 (Efflux transporter periplasmic adaptor subunit); ONH82166.1 (ACR family transporter); ONH82173.1 (Alpha/beta hydrolase); ONH82167.1 (Transporter); ONH81114.1 (RND transporter) -> Mixed, incl. Acriflavin resistance protein, and RND efflux pump, membrane fusion protein
bepF_1 (Efflux transporter periplasmic adaptor subunit); bepE (RND transporter); bepF_2 (Efflux transporter periplasmic adaptor subunit); ONH84782.1 (RND transporter); ONH83000.1 (RND transporter); ONH82982.1 (Hypothetical protein); ONH82983.1 (Acriflavine resistance protein B); ONH82984.1 (Acriflavine resistance protein B); ONH82934.1 (Efflux transporter periplasmic adaptor subunit); ONH82912.1 (Acriflavine resistance protein B); ONH81114.1 (RND transporter) -> Acriflavin resistance protein, and RND efflux pump, membrane fusion protein
ONH83000.1 (RND transporter); ONH82982.1 (Hypothetical protein); ONH82983.1 (Acriflavine resistance protein B); ONH82984.1 (Acriflavine resistance protein B); ONH82934.1 (Efflux transporter periplasmic adaptor subunit); ONH82912.1 (Acriflavine resistance protein B) -> Acriflavin resistance protein, and RND efflux pump, membrane fusion protein
bepF_1 (Efflux transporter periplasmic adaptor subunit); bepE (RND transporter); bepF_2 (Efflux transporter periplasmic adaptor subunit); ONH84782.1 (RND transporter); ONH81114.1 (RND transporter) -> Sterol-sensing domain, and RND efflux pump, membrane fusion protein
ONH82164.1 (Hypothetical protein); ONH82165.1 (Efflux transporter periplasmic adaptor subunit); ONH82166.1 (ACR family transporter); ONH82173.1 (Alpha/beta hydrolase); ONH82167.1 (Transporter) -> Mixed, incl. GntP family permease, and L-asparaginase, N-terminal
ONH85263.1 (Oxidoreductase); ONH85138.1 (Hypothetical protein); ONH85139.1 (Hypothetical protein); ONH85140.1 (Hypothetical protein); ONH85141.1 (Efflux transporter periplasmic adaptor subunit); ONH83739.1 (Flavin reductase); ONH82319.1 (Nitroreductase); ONH82074.1 (Efflux transporter periplasmic adaptor subunit); ybhF_3 (Multidrug ABC transporter ATP-binding protein); yhhJ_2 (Hypothetical protein) -> Mixed, incl. ABC-2 transporter, and HlyD family secretion protein
ONH85263.1 (Oxidoreductase); ONH85138.1 (Hypothetical protein); ONH85139.1 (Hypothetical protein); ONH85140.1 (Hypothetical protein); ONH85141.1 (Efflux transporter periplasmic adaptor subunit) -> Mixed, incl. Fusaric acid resistance protein family, and Transcriptional regulator MarR-type, conserved site
ONH83739.1 (Flavin reductase); ONH82319.1 (Nitroreductase); ONH82074.1 (Efflux transporter periplasmic adaptor subunit); ybhF_3 (Multidrug ABC transporter ATP-binding protein); yhhJ_2 (Hypothetical protein) -> ABC-2 transporter, and Membrane fusion protein, biotin-lipoyl like domain
ONH85084.1 (MFS transporter); bcr_2 (Multidrug transporter CflA); ONH84789.1 (Hypothetical protein); ydhC (Hypothetical protein); ONH82533.1 (Bcr/CflA family drug resistance efflux transporter); ONH82315.1 (MFS transporter); ONH82203.1 (MFS transporter); ONH82163.1 (MFS transporter); ONH81861.1 (MFS transporter); ONH81806.1 (MFS transporter); emrB (EmrB/QacA family drug resistance transporter); yibH_1 (Multidrug export protein EmrA) -> Mixed, incl. Drug resistance transporter Bcr/CmlA subfamily, and Drug resistance transporter EmrB-like
